UDP-N-acetylmuramoyl-pentapeptide biosynthesis II (lysine-containing) in Chrysoparadoxa australica
Subsystem of phaeogem Chrysoparadoxa australica, a genome-scale metabolic model of Chrysoparadoxa australica. It holds 6 reactions and 13 genes.

1. D-AlanineD-Alanine ligase (ADP-forming) (DALADALALIG-RXN)
   2 D-alanine + ATP => H+ + D-alanyl-D-alanine + phosphate + ADP  (cytosol)
   Genes: (C_australica_Contig_11561_1_1) or (C_australica_Contig_11688_3_1)

2. UDP-N-acetylmuramoyl-L-alanyl-D-glutamyl-L-lysine:alanyl-D-alanine (6.3.2.10-RXN)
   UDP-N-acetyl-α-D-muramoyl-L-alanyl-γ-D-glutamyl-L-lysine + D-alanyl-D-alanine + ATP => H+ + UDP-N-acetyl-α-D-muramoyl-L-alanyl-γ-D-glutamyl-L-lysyl-D-alanyl-D-alanine + phosphate + ADP  (cytosol)
   Genes: (C_australica_Contig_4593_1_1 and C_australica_Contig_3067_1_1) or (C_australica_Contig_1875_1_1) or (C_australica_Contig_11533_1_1)

3. Phosphoenolpyruvate:UDP-N-acetyl-D-glucosamine (UDPNACETYLGLUCOSAMENOLPYRTRANS-RXN)
   UDP-N-acetyl-α-D-glucosamine + phosphoenolpyruvate => UDP-N-acetyl-α-D-glucosamine-enolpyruvate + phosphate  (cytosol)
   Genes: (C_australica_Contig_3462_2_1) or (C_australica_Contig_287_14_1) or (C_australica_Contig_958_6_1)

4. UDP-N-acetylmuramate:NADP+ oxidoreductase (UDPNACETYLMURAMATEDEHYDROG-RXN)
   H+ + NADPH + UDP-N-acetyl-α-D-glucosamine-enolpyruvate => NADP+ + UDP-N-acetyl-α-D-muramate  (cytosol)
   Genes: (C_australica_Contig_11561_1_1) or (C_australica_Contig_11688_3_1)

5. UDP-N-acetylmuramate:L-alanine ligase (ADP-forming) (UDP-NACMUR-ALA-LIG-RXN)
   L-alanine + UDP-N-acetyl-α-D-muramate + ATP => H+ + UDP-N-acetyl-α-D-muramoyl-L-alanine + phosphate + ADP  (cytosol)
   Genes: (C_australica_Contig_11561_1_1) or (C_australica_Contig_12105_2_1)

6. UDP-N-acetylmuramoyl-L-alanine:D-glutamate ligase(ADP-forming) (UDP-NACMURALA-GLU-LIG-RXN)
   UDP-N-acetyl-α-D-muramoyl-L-alanine + D-glutamate + ATP => UDP-N-acetyl-α-D-muramoyl-L-alanyl-D-glutamate + phosphate + ADP + H+  (cytosol)
   Genes: (C_australica_Contig_2142_3_1) or (C_australica_Contig_1875_3_1) or (C_australica_Contig_3368_1_1)

Genes: C_australica_Contig_4593_1_1, C_australica_Contig_3067_1_1, C_australica_Contig_1875_1_1, C_australica_Contig_11533_1_1, C_australica_Contig_11561_1_1, C_australica_Contig_11688_3_1, C_australica_Contig_12105_2_1, C_australica_Contig_2142_3_1, C_australica_Contig_1875_3_1, C_australica_Contig_3368_1_1, C_australica_Contig_3462_2_1, C_australica_Contig_287_14_1, C_australica_Contig_958_6_1